# Glycerophospholipid metabolism - Niveibacterium microcysteis
KEGG pathway niv00564
Organism: Niveibacterium microcysteis (Prokaryotes > Bacteria > Betaproteobacteria > Niveibacterium)
Genes are placed on KEGG's reference pathway by orthology. The organism may not use every step.
Class: Metabolism > Lipid metabolism

Phosphatidylethanolamine (PE) biosynthesis, PA => PS => PE (module M00093, complete in this genome):
1) Phosphatidate => CDP-diacylglycerol. CTP + Phosphatidate <=> Diphosphate + CDP-diacylglycerol (R01799, EC 2.7.7.41). Catalysed by phosphatidate cytidylyltransferase: JY500_11400, JY500_20355.
2) CDP-diacylglycerol => Phosphatidylserine. CDP-diacylglycerol + L-Serine <=> CMP + Phosphatidylserine (R01800, EC 2.7.8.8). Catalysed by CDP-diacylglycerol---serine O-phosphatidyltransferase: pssA (JY500_06855), pssA (JY500_21545).
3) Phosphatidylserine => Phosphatidylethanolamine. Phosphatidylserine <=> Phosphatidylethanolamine + CO2 (R02055, EC 4.1.1.65). Catalysed by phosphatidylserine decarboxylase: psd (JY500_10695).

Further reactions:
- 1,2-Diacyl-sn-glycerol => Phosphatidate. ATP + 1,2-Diacyl-sn-glycerol <=> ADP + Phosphatidate (R02240, EC 2.7.1.107). Catalysed by diacylglycerol kinase (ATP): JY500_04030.
- Phosphatidylcholine => Choline phosphate + 1,2-Diacyl-sn-glycerol. Phosphatidylcholine + H2O <=> 1,2-Diacyl-sn-glycerol + Choline phosphate (R01312, EC 3.1.4.3). Catalysed by phospholipase C: JY500_12135.
- Phosphatidylcholine => 1-Acyl-sn-glycero-3-phosphocholine. Phosphatidylcholine + H2O <=> 1-Acyl-sn-glycero-3-phosphocholine + Fatty acid (R01315, EC 3.1.1.4). Catalysed by phospholipase A1/A2: JY500_03995.
- Phosphatidylcholine => 2-Acyl-sn-glycero-3-phosphocholine. Phosphatidylcholine + H2O <=> 2-Acyl-sn-glycero-3-phosphocholine + Fatty acid (R01316, EC 3.1.1.32). Catalysed by phospholipase A1/A2: JY500_03995.
- sn-Glycero-3-phosphocholine => sn-Glycerol 3-phosphate + Choline. sn-Glycero-3-phosphocholine + H2O <=> Choline + sn-Glycerol 3-phosphate (R01030, EC 3.1.4.46). Catalysed by glycerophosphoryl diester phosphodiesterase: JY500_02060, ugpQ (JY500_09730).
- sn-Glycerol 3-phosphate <=> Glycerone phosphate. sn-Glycerol 3-phosphate + NAD+ <=> Glycerone phosphate + NADH + H+ (R00842, EC 1.1.1.94). Catalysed by glycerol-3-phosphate dehydrogenase (NAD(P)+): JY500_06580.
- 1-Acyl-sn-glycerol 3-phosphate => Phosphatidate. Phosphatidate + CoA <=> 1-Acyl-sn-glycerol 3-phosphate + Acyl-CoA (R02241, EC 2.3.1.51). Catalysed by 1-acyl-sn-glycerol-3-phosphate acyltransferase: JY500_02690, JY500_17150.
- sn-Glycerol 3-phosphate <=> Glycerone phosphate. sn-Glycerol 3-phosphate + NADP+ <=> Glycerone phosphate + NADPH + H+ (R00844, EC 1.1.1.94). Catalysed by glycerol-3-phosphate dehydrogenase (NAD(P)+): JY500_06580.
- sn-Glycerol 3-phosphate <=> Glycerone phosphate. sn-Glycerol 3-phosphate + FAD <=> Glycerone phosphate + FADH2 (R00848, EC 1.1.5.3). Catalysed by glycerol-3-phosphate dehydrogenase: JY500_03790, glpD (JY500_09600).
- sn-Glycerol 3-phosphate => 1-Acyl-sn-glycerol 3-phosphate. Acyl phosphate + sn-Glycerol 3-phosphate <=> 1-Acyl-sn-glycerol 3-phosphate + Orthophosphate (R12241, EC 2.3.1.275). Catalysed by acyl phosphate:glycerol-3-phosphate acyltransferase: plsY (JY500_17360).
- Phosphatidylserine => 2-Acyl-sn-glycero-3-phosphoserine. Phosphatidylserine + H2O <=> 2-Acyl-sn-glycero-3-phosphoserine + Fatty acid (R04034, EC 3.1.1.32). Catalysed by phospholipase A1/A2: JY500_03995.
- Phosphatidylethanolamine => Ethanolamine phosphate + 1,2-Diacyl-sn-glycerol. Phosphatidylethanolamine + H2O <=> 1,2-Diacyl-sn-glycerol + Ethanolamine phosphate (R02052, EC 3.1.4.3). Catalysed by phospholipase C: JY500_12135.
- Phosphatidylethanolamine => 1-Acyl-sn-glycero-3-phosphoethanolamine. Phosphatidylethanolamine + H2O <=> 1-Acyl-sn-glycero-3-phosphoethanolamine + Fatty acid (R02053, EC 3.1.1.4). Catalysed by phospholipase A1/A2: JY500_03995.
- sn-Glycero-3-phosphoethanolamine => Ethanolamine + sn-Glycerol 3-phosphate. sn-Glycero-3-phosphoethanolamine + H2O <=> Ethanolamine + sn-Glycerol 3-phosphate (R01470, EC 3.1.4.46). Catalysed by glycerophosphoryl diester phosphodiesterase: JY500_02060, ugpQ.
- Phosphatidylethanolamine => 2-Acyl-sn-glycero-3-phosphoethanolamine. Phosphatidylethanolamine + H2O <=> 2-Acyl-sn-glycero-3-phosphoethanolamine + Fatty acid (R02054, EC 3.1.1.32). Catalysed by phospholipase A1/A2: JY500_03995.
- CDP-diacylglycerol => Phosphatidylglycerophosphate. CDP-diacylglycerol + sn-Glycerol 3-phosphate <=> CMP + Phosphatidylglycerophosphate (R01801, EC 2.7.8.5). Catalysed by CDP-diacylglycerol---glycerol-3-phosphate 3-phosphatidyltransferase: pgsA (JY500_14840).
- Phosphatidylglycerophosphate => Phosphatidylglycerol. Phosphatidylglycerophosphate + H2O <=> Phosphatidylglycerol + Orthophosphate (R02029, EC 3.1.3.27). Catalysed by phosphatidylglycerophosphatase A: JY500_02075.
- Phosphatidylglycerol => 1,2-Diacyl-sn-glycerol + 1,2-Diacyl-sn-glycerol. Phosphatidylglycerol + H2O <=> 1,2-Diacyl-sn-glycerol + sn-Glycerol 3-phosphate (R02027, EC 3.1.4.3). Catalysed by phospholipase C: JY500_12135.
- Phosphatidylglycerol => Cardiolipin. 2 Phosphatidylglycerol <=> Cardiolipin + Glycerol (R07390, EC 2.7.8.-). Catalysed by cardiolipin synthase A/B: cls (JY500_14215), clsB (JY500_17825).
- Phosphatidylglycerol => Cardiolipin. Phosphatidylglycerol + Phosphatidylethanolamine <=> Cardiolipin + Ethanolamine (R11062, EC 2.7.8.-). Catalysed by cardiolipin synthase C: JY500_21785.

Compounds on the reference map, across all species:
Acyl-CoA; L-Serine; Acetaldehyde; sn-Glycerol 3-phosphate; Glycerone phosphate; Choline; Phosphatidylcholine; Ethanolamine; CDP-diacylglycerol; CDP-choline; Phosphatidylglycerol; Ethanolamine phosphate; Phosphatidylethanolamine; Phosphatidate; CDP-glycerol; CDP-ethanolamine; Choline phosphate; sn-Glycerol 1-phosphate; 1,2-Diacyl-sn-glycerol; sn-Glycero-3-phosphocholine; 1-Acyl-sn-glycerol 3-phosphate; 1-Phosphatidyl-D-myo-inositol; N-Methylethanolamine phosphate; sn-Glycero-3-phosphoethanolamine; Phosphatidyl-N-methylethanolamine; Acetylcholine; Phosphatidylserine; Acylglycerone phosphate; 1-Acylglycerophosphoinositol; L-Serine-phosphoethanolamine; Phosphatidylglycerophosphate; 2-Acyl-sn-glycerol 3-phosphate; 1-Acyl-sn-glycero-3-phosphocholine; 2-Acyl-sn-glycero-3-phosphocholine; Phosphatidyl-N-dimethylethanolamine; 1-Acyl-sn-glycero-3-phosphoethanolamine; 3-(O-Geranylgeranyl)-sn-glycerol 1-phosphate; 2,3-Bis-(O-geranylgeranyl)-sn-glycerol 1-phosphate; 2-Acyl-sn-glycero-3-phosphoethanolamine; 2-Acyl-sn-glycero-3-phosphoserine; Aminoacyl-phosphatidylglycerol; Cardiolipin; Triethanolamine; Diethanolamine; Phosphodimethylethanolamine; CDP-2,3-bis-(O-geranylgeranyl)-sn-glycerol; 1-Acyl-sn-glycero-3-phosphoserine; 1-Acyl-sn-glycero-3-phosphoglycerol; Monolysocardiolipin; Diacylglycerylhomoserine; Diacylglyceryl-N,N,N-trimethylhomoserine; 2,3-Bis-(O-geranylgeranyl)-sn-glycero-1-phospho-L-serine; 2,3-Bis-(O-phytanyl)-sn-glycerol 1-phosphate; Heptaprenylglyceryl phosphate; Heptaprenylglycerol; Diacetylheptaprenylglycerol

Modules complete in this genome:
- Phosphatidylethanolamine (PE) biosynthesis, PA => PS => PE (M00093)

Related pathways:
- Glycolysis / Gluconeogenesis; Glycine, serine and threonine metabolism; Glycerolipid metabolism; Inositol phosphate metabolism; Ether lipid metabolism; Pyruvate metabolism
